Organism: Capsicum annuum
Source: MapMan bin assignment (PLAZA 5.0)

Genes assigned to this bin (5):
CAN.G1256.2, CAN.G1347.6, CAN.G186.69, CAN.G271.5, CAN.G358.148

MapMan bin: RNA biosynthesis > transcriptional regulation > GRF-GIF transcription factor complex > cofactor component GIF
Identifier: 15.5.50.2
Parent bin: RNA biosynthesis > transcriptional regulation > GRF-GIF transcription factor complex
